One subsystem of EMBL GEMs Lactococcus piscium MKFS47, a genome-scale metabolic model of Lactococcus piscium MKFS47: 3 reactions and 4 genes.
The model file names no subsystems; reactions are grouped by the subsystem or pathway that their identifiers have in BiGG, VMH, KEGG or MetaCyc, so a group may be only a fragment of its pathway.

- L-Malate + NAD+ → CO2 + NADH + Pyruvate in the cytosol. Malic enzyme (NAD) (EC 1.1.1.39), encoded by WP_047915088.1 or WP_047915515.1.
- L-Malate + NADP+ → CO2 + NADPH + Pyruvate in the cytosol. Malic enzyme (NADP) (EC 1.1.1.40), encoded by WP_047915515.1.
- H2O + Diphosphate → H+ + 2 Phosphate in the cytosol. Inorganic diphosphatase (EC 3.6.1.1), encoded by WP_047915690.1 or WP_047916204.1.

Genes: WP_047915088.1, WP_047915515.1, WP_047915690.1, WP_047916204.1

Subsystem: Anaplerotic Reactions